A KEGG organism pathway
Organism: Sulfurimicrobium lacus skT11 (Prokaryotes > Bacteria > Betaproteobacteria > Sulfurimicrobium)
The steps and any description are KEGG's general ones. This genome's genes are matched to them by orthology.
Only part of this genome's gene assignments is listed here.

Genes:
* SKTS_24050: HlyD family type I secretion periplasmic adaptor subunit [K11003]
* SKTS_24060: peptidase C39 [K11004]
* SKTS_02270: outer membrane protein [K12340]
* SKTS_02660: transporter [K12340]
* SKTS_04100: RND transporter [K12340]
* SKTS_04560: protein CyaE [K12340]
* SKTS_13840: hypothetical protein [K12340]
* SKTS_17470: outer membrane protein [K12340]
* SKTS_22250: outer membrane protein [K12340]
* SKTS_22490: hypothetical protein [K12340]

This pathway is Pertussis - Sulfurimicrobium lacus skT11.
KEGG pathway slac05133
Class: Human Diseases > Infectious disease: bacterial
